MapMan bin: RNA processing > RNA modification > dihydrouridylation
Species: Utricularia gibba
Database: MapMan bin assignment (PLAZA 5.0)
Identifier: 16.5.4
Parent bin: RNA processing > RNA modification
Child terms with annotated genes: RNA processing > RNA modification > dihydrouridylation > tRNA dihydrouridine synthase (5)

RNA processing > RNA modification > dihydrouridylation > tRNA dihydrouridine synthase (5):
- unitig_0.g2631
- unitig_22.g6224
- unitig_744.g24333
- unitig_749.g13714
- unitig_749.g14329
